# Protein homeostasis > protein quality control > plastidial Hsp70 chaperone system > co-chaperone (Hsp40)

Organism: Oryza brachyantha
Source: MapMan bin assignment (PLAZA 5.0)

Genes assigned to this bin (3):
- OB03G19060
- OB02G43070
- LOC102712444 (chaperone protein dnaJ A7A, chloroplastic)

Identifier: 19.1.4.2
Parent bin: Protein homeostasis > protein quality control > plastidial Hsp70 chaperone system
